Organism: Intestinirhabdus alba. Proteins placed by automatic annotation (unreviewed entries).

Member. Genes: GJV78_21685 (A0A6L6IQK7)
  apo-[peptidyl-carrier protein] + CoA = holo-[peptidyl-carrier protein] + adenosine 3',5'-bisphosphate + H(+) [RHEA:46228]
  apo-[aryl-carrier protein] + CoA = holo-[aryl-carrier protein] + adenosine 3',5'-bisphosphate + H(+) [RHEA:48404]
Member. Genes: entD (GJV78_00845, A0A6L6IDZ4)
  apo-[aryl-carrier protein] + CoA = holo-[aryl-carrier protein] + adenosine 3',5'-bisphosphate + H(+) [RHEA:48404]
  apo-[peptidyl-carrier protein] + CoA = holo-[peptidyl-carrier protein] + adenosine 3',5'-bisphosphate + H(+) [RHEA:46228]
Other members. Genes: entH (GJV78_00920, A0A6L6IG13)

Pathway: enterobactin biosynthesis (siderophore biosynthesis) in Intestinirhabdus alba.
